L-tryptophan biosynthesis in Dermatophilus congolensis

Class: Amino-acid biosynthesis. Proteins placed by automatic annotation (unreviewed entries).

Sub-pathway: L-tryptophan from chorismate
Step 1 of 5: anthranilate synthase (EC 4.1.3.27). Genes: trpE (SAMEA4475696_01823, A0A239VNZ7)
  chorismate + L-glutamine = anthranilate + pyruvate + L-glutamate + H(+) [RHEA:21732]
Step 2 of 5: anthranilate phosphoribosyltransferase (EC 2.4.2.18). Genes: trpD (SAMEA4475696_01908, A0A239VQC7)
  N-(5-phospho-beta-D-ribosyl)anthranilate + diphosphate = 5-phospho-alpha-D-ribose 1-diphosphate + anthranilate [RHEA:11768]
Step 3 of 5: phosphoribosylanthranilate isomerase (EC 5.3.1.24). Genes: trpF (SAMEA4475696_00472, A0A239VAD6)
  N-(5-phospho-beta-D-ribosyl)anthranilate = 1-(2-carboxyphenylamino)-1-deoxy-D-ribulose 5-phosphate [RHEA:21540]
Step 4 of 5: indole-3-glycerol-phosphate synthase (EC 4.1.1.48). Genes: trpC (SAMEA4475696_01820, A0A239VNR3)
  1-(2-carboxyphenylamino)-1-deoxy-D-ribulose 5-phosphate + H(+) = (1S,2R)-1-C-(indol-3-yl)glycerol 3-phosphate + CO2 + H2O [RHEA:23476]
Step 5 of 5: tryptophan synthase (EC 4.2.1.20). Genes: trpA (SAMEA4475696_01818, A0A239VMB1), trpB (SAMEA4475696_01819, A0A239VN04)
  (1S,2R)-1-C-(indol-3-yl)glycerol 3-phosphate + L-serine = D-glyceraldehyde 3-phosphate + L-tryptophan + H2O [RHEA:10532]
